Organism: Luteipulveratus mongoliensis MN07-A0370, genome GCF_001190945.1 (Actinomycetota); 11 of 11 orthologous groups of one pathway present.

- PrsA, Phosphoribosylpyrophosphate synthetase (COG0462; EC 2.7.6.1): VV02_RS08635 (WP_052590993.1, 327 aa), VV02_RS09355 (WP_052591158.1, 325 aa)
  D-ribose 5-phosphate + ATP = 5-phospho-alpha-D-ribose 1-diphosphate + AMP + H(+)
- HisG, ATP phosphoribosyltransferase (COG0040; EC 2.4.2.17): VV02_RS14045 (WP_052592393.1, 281 aa)
  1-(5-phospho-beta-D-ribosyl)-ATP + diphosphate = 5-phospho-alpha-D-ribose 1-diphosphate + ATP
- HisI2, Phosphoribosyl-ATP pyrophosphohydrolase (COG0140; EC 3.6.1.31): VV02_RS14040 (WP_052597011.1, 87 aa)
  1-(5-phospho-beta-D-ribosyl)-ATP + H2O = 1-(5-phospho-beta-D-ribosyl)-5'-AMP + diphosphate + H(+)
- HisI1, Phosphoribosyl-AMP cyclohydrolase (COG0139; EC 3.5.4.19): VV02_RS14105 (WP_245633080.1, 118 aa)
  1-(5-phospho-beta-D-ribosyl)-5'-AMP + H2O = 1-(5-phospho-beta-D-ribosyl)-5-[(5-phospho-beta-D-ribosylamino)methylideneamino]imidazole-4-carboxamide
- HisA, Phosphoribosylformimino-5-aminoimidazole carboxamide ribonucleotide (ProFAR) isomerase (COG0106; EC 5.3.1.16): VV02_RS13445 (WP_052592183.1, 244 aa)
  1-(5-phospho-beta-D-ribosyl)-5-[(5-phospho-beta-D-ribosylamino)methylideneamino]imidazole-4-carboxamide = 5-[(5-phospho-1-deoxy-D-ribulos-1-ylimino)methylamino]-1-(5-phospho-beta-D-ribosyl)imidazole-4-carboxamide
- HisF, Imidazole glycerol-phosphate, synthase subunit (COG0107; EC 4.3.2.10): VV02_RS14070 (WP_052592397.1, 251 aa)
  5-[(5-phospho-1-deoxy-D-ribulos-1-ylimino)methylamino]-1-(5-phospho-beta-D-ribosyl)imidazole-4-carboxamide + L-glutamine = D-erythro-1-(imidazol-4-yl)glycerol 3-phosphate + 5-amino-1-(5-phospho-beta-D-ribosyl)imidazole-4-carboxamide + L-glutamate + H(+)
- HisH, Imidazole glycerol-phosphate synthase, glutamine amidotransferase subunit (COG0118; EC 4.3.2.10): VV02_RS13440 (WP_052592181.1, 208 aa)
  5-[(5-phospho-1-deoxy-D-ribulos-1-ylimino)methylamino]-1-(5-phospho-beta-D-ribosyl)imidazole-4-carboxamide + L-glutamine = D-erythro-1-(imidazol-4-yl)glycerol 3-phosphate + 5-amino-1-(5-phospho-beta-D-ribosyl)imidazole-4-carboxamide + L-glutamate + H(+)
- HisB2, Imidazole glycerol-phosphate dehydratase (COG0131; EC 4.2.1.19): VV02_RS13430 (WP_052592176.1, 199 aa)
  D-erythro-1-(imidazol-4-yl)glycerol 3-phosphate = 3-(imidazol-4-yl)-2-oxopropyl phosphate + H2O
- HisB1/GmhB, Histidinol phosphatase, HAD superfamily (COG0241; EC 3.1.3.15): VV02_RS14340 (WP_052592490.1, 189 aa)
  L-histidinol phosphate + H2O = L-histidinol + phosphate
- HIS2, Histidinol phosphatase, PHP family (COG1387; EC 3.1.3.15): VV02_RS06630 (WP_052590549.1, 339 aa)
  L-histidinol phosphate + H2O = L-histidinol + phosphate
- HisD, Histidinol dehydrogenase (COG0141; EC 1.1.1.23): VV02_RS13420 (WP_052592171.1, 448 aa)
  L-histidinol + 2 NAD(+) + H2O = L-histidine + 2 NADH + 3 H(+)

Pathway or system: Histidine biosynthesis.
